Plastid glycolysis

Organism: Eucalyptus grandis
Source: Plant Reactome R-EGR-1119424; GO: glycolytic process (GO:0006096)

Inferred computationally, by protein orthology, from the curated rice pathway; names of forms and residue numbers follow that pathway's proteins.

Part of: Carbohydrate metabolism

Steps, following the curated links (steps without a link are placed after those that make their inputs):

Step 1: dihydroxyacetone phosphate <=> D-glyceraldehyde 3-phosphate [plastid]
Inputs: DHAP
Outputs: GA3P
Compartment: plastid stroma
Enzyme or catalyst: LOC104418911, triose-phosphate isomerase activity (EC 5.3.1.1)
Where:
  DHAP = glycerone phosphate(2-)
  GA3P = D-glyceraldehyde 3-phosphate(2-)
Followed by: step 2

Step 2: D-glyceraldehyde 3-phosphate + NADP+ + orthophosphate <=> 1,3-bisphospho-D-glycerate + NADPH + H+ [plastid]
Inputs: GA3P + NADP+ + Pi
Outputs: 1,3-Bisphospho-D-glycerate + NADPH + H+
Compartment: plastid stroma
Enzyme or catalyst: GAPDH complex, glyceraldehyde-3-phosphate dehydrogenase (NADP+) (phosphorylating) activity (EC 1.2.1.13)
Where:
  1,3-Bisphospho-D-glycerate = 3-phosphonato-D-glyceroyl phosphate(4-)
  GAPDH complex = complex of 2 LOC104419073, 2 LOC104448945

Step 3: alpha-D-glucose + ATP => alpha-D-glucose 6-phosphate + ADP [plastid]
Inputs: Glc + ATP
Outputs: Glc6P + ADP
Compartment: plastid stroma
Enzyme or catalyst: LOC104448837, hexokinase activity (EC 2.7.1.1)
Where:
  Glc = alpha-D-glucose
  Glc6P = alpha-D-glucose 6-phosphate(2-)

Participating genes (4): LOC104418911, LOC104419073, LOC104448837, LOC104448945